Organism: Thomasclavelia ramosa FDAARGOS 1105, genome GCF_016728785.1 (Erysipelotrichia); 8 of 16 orthologous groups of one pathway present.

- RpoA, DNA-directed RNA polymerase, alpha subunit/40 kD subunit (COG0202): I6I62_RS15560 (WP_003536857.1, 314 aa)
- RpoB, DNA-directed RNA polymerase, beta subunit/140 kD subunit (COG0085): I6I62_RS15315 (WP_008792709.1, 1223 aa)
- RpoC, DNA-directed RNA polymerase, beta' subunit/160 kD subunit (COG0086): I6I62_RS15320 (WP_009008932.1, 1222 aa)
- RpoD, DNA-directed RNA polymerase, sigma subunit (sigma70/sigma32) (COG0568): I6I62_RS02205 (WP_003536408.1, 417 aa)
- RpoE, DNA-directed RNA polymerase specialized sigma subunit, sigma24 family (COG1595): I6I62_RS02010 (WP_201900189.1, 199 aa), I6I62_RS02020 (WP_201900193.1, 146 aa), I6I62_RS05980 (WP_008791773.1, 153 aa), I6I62_RS07760 (WP_201900471.1, 626 aa), I6I62_RS10545 (WP_009299539.1, 155 aa), I6I62_RS13210 (WP_065530943.1, 139 aa), I6I62_RS14015 (WP_195599134.1, 139 aa), I6I62_RS16010 (WP_003537002.1, 201 aa)
- RpoE, DNA-directed RNA polymerase, delta subunit (COG3343): I6I62_RS11405 (WP_003539051.1, 113 aa)
- FliA, DNA-directed RNA polymerase specialized sigma subunit (COG1191): I6I62_RS05065 (WP_003431889.1, 146 aa)
- RPB9, DNA-directed RNA polymerase, subunit M/Transcription elongation factor TFIIS (COG1594): I6I62_RS04655 (WP_201900318.1, 620 aa)
Not found in this genome: RpoEps (COG5503), RpoF (COG1460), RpoN (COG1508), RpoZ (COG1758), RPB5 (COG2012), RPB7 (COG1095), RPB11 (COG1761), RPC10 (COG1996)

Pathway or system: RNA polymerase.
